Alanine, aspartate and glutamate metabolism in Dictyostelium discoideum AX4
Subsystem of Path2Models BMID000000141759, a genome-scale metabolic model of Dictyostelium discoideum AX4. It holds 27 reactions and 21 genes.
The model assigns no subsystems; reactions are grouped by the KEGG pathway of their KEGG reaction, so a group may be only a fragment of its pathway. Arrows are two-way because the pipeline did not curate directions.

- H2O + L-glutamine zwitterion + 5-phosphoribosyl diphosphate <=> diphosphate(3-) + 5-phosphonato-D-ribosylaminium(1-) + L-glutamate in the intracellular. 5-phosphoribosylamine:diphosphate phospho-alpha-D-ribosyltransferase (glutamate-amidating) (EC 2.4.2.14), encoded by purF [DDB_G0274321]. KEGG R01072.
- H2O + 2 ATP + L-glutamine zwitterion + bicarbonate <=> 2 H(+) + carbamoyl phosphate(2-) + 2 ADP + L-glutamate + phosphate in the intracellular. hydrogen-carbonate:L-glutamine amido-ligase (ADP-forming, carbamate-phosphorylating) (EC 6.3.5.5), encoded by pyr1-3 [DDB_G0276335]. KEGG R00575.
- H(+) + N-carbamoyl-L-aspartate(2-) + phosphate <=> carbamoyl phosphate(2-) + L-aspartate(1-) in the intracellular. carbamoyl-phosphate:L-aspartate carbamoyltransferase (EC 2.1.3.2), encoded by pyr1-3 [DDB_G0276335]. KEGG R01397.
- H(+) + IMP(2-) + L-aspartate(1-) + GTP <=> 2 H(+) + GDP(2-) + N(6)-(1,2-dicarboxylatoethyl)-AMP(4-) + phosphate in the intracellular. IMP:L-aspartate ligase (GDP-forming) (EC 6.3.4.4), encoded by purA [DDB_G0285429]. KEGG R01135.
- AMP + fumarate(2-) <=> N(6)-(1,2-dicarboxylatoethyl)-AMP(4-) in the intracellular. N6-(1,2-dicarboxyethyl)AMP AMP-lyase (fumarate-forming) (EC 4.3.2.2), encoded by purB [DDB_G0288333]. KEGG R01083.
- H2O + ATP + L-glutamine zwitterion + L-aspartate(1-) <=> H(+) + diphosphate(3-) + AMP + L-asparagine zwitterion + L-glutamate in the intracellular. L-aspartate:L-glutamine amido-ligase (AMP-forming) (EC 6.3.5.4), encoded by asnB [DDB_G0275515] or asns [DDB_G0286059] or aspA [DDB_G0271924]. KEGG R00578.
- NH4(+) + L-aspartate(1-) <=> L-asparagine zwitterion + H2O in the intracellular. L-Asparagine amidohydrolase (EC 3.5.1.1, 3.5.1.38, 3.5.5.4), encoded by aspA [DDB_G0271924] or asnB [DDB_G0275515] or asns [DDB_G0286059]. KEGG R00485.
- H(+) + diphosphate(3-) + AMP + L-asparagine zwitterion <=> NH4(+) + ATP + L-aspartate(1-) in the intracellular. L-aspartate:ammonia ligase (AMP-forming) (EC 6.3.1.1, 6.3.5.4), encoded by aspA [DDB_G0271924] or asnB [DDB_G0275515] or asns [DDB_G0286059]. KEGG R00483.
- oxaloacetate + L-glutamate <=> 2-oxoglutarate + L-aspartate(1-) in the intracellular. L-Aspartate:2-oxoglutarate aminotransferase (EC 2.6.1.1), encoded by aatA [DDB_G0268664] or aatB [DDB_G0282493] or DDB_G0285899. KEGG R00355.
- pyruvate + L-glutamate <=> 2-oxoglutarate + L-alanine zwitterion in the intracellular. L-Alanine:2-oxoglutarate aminotransferase (EC 2.6.1.2), encoded by DDB_G0285899 or agxt [DDB_G0289923] or aatA [DDB_G0268664] or aatB [DDB_G0282493]. KEGG R00258.
- H2O + NAD(+) + L-glutamate <=> H(+) + NADH(2-) + NH4(+) + 2-oxoglutarate in the intracellular. L-glutamate:NAD+ oxidoreductase (deaminating) (EC 1.4.1.2, 1.4.1.3, 1.4.1.4), encoded by glud2 [DDB_G0280319] or glud1 [DDB_G0287469] or aatB [DDB_G0282493]. KEGG R00243.
- H2O + NADP(+) + L-glutamate <=> H(+) + NH4(+) + 2-oxoglutarate + NADPH in the intracellular. L-Glutamate:NADP+ oxidoreductase (deaminating) (EC 1.4.1.13, 1.4.1.2, 1.4.1.3, 1.4.1.4), encoded by glud1 [DDB_G0287469] or glud2 [DDB_G0280319] or aatB [DDB_G0282493]. KEGG R00248.
- 4-oxobutanoate + L-glutamate <=> 4-aminobutanoate + 2-oxoglutarate in the intracellular. 4-aminobutanoate:2-oxoglutarate aminotransferase (EC 2.6.1.19), encoded by gabT [DDB_G0268104]. KEGG R01648.
- H(+) + L-glutamate <=> CO(2) + 4-aminobutanoate in the intracellular. L-glutamate 1-carboxy-lyase (4-aminobutanoate-forming) (EC 4.1.1.15, 4.1.1.19), encoded by gadA [DDB_G0280199] or gadB [DDB_G0288715]. KEGG R00261.
- 4-oxobutanoate + L-alanine zwitterion <=> 4-aminobutanoate + pyruvate in the intracellular. 4-aminobutyrate transaminase (pyruvate dependent) (EC 2.6.1.-, 2.6.1.96), encoded by gabT [DDB_G0268104]. KEGG R10178.
- pyruvate + glycine <=> L-alanine zwitterion + glyoxylate in the intracellular. L-Alanine:glyoxylate aminotransferase (EC 2.6.1.44), encoded by agxt [DDB_G0289923] or DDB_G0285899. KEGG R00369.
- H2O + L-alanine zwitterion + NAD(+) <=> H(+) + NADH(2-) + NH4(+) + pyruvate in the intracellular. L-Alanine:NAD+ oxidoreductase (deaminating) (EC 1.4.1.1), encoded by DDB_G0285899 or agxt [DDB_G0289923]. KEGG R00396.
- 2 H2O + (S)-1-pyrroline-5-carboxylate + NAD(+) <=> H(+) + NADH(2-) + L-glutamate in the intracellular. (S)-1-pyrroline-5-carboxylate:NAD+ oxidoreductase (EC 1.5.1.-, 1.5.1.12), encoded by DDB_G0283293. KEGG R00707.
- H(+) + L-glutamine zwitterion + ADP + phosphate <=> NH4(+) + ATP + L-glutamate in the intracellular. L-Glutamate:ammonia ligase (ADP-forming) (EC 6.3.1.2), encoded by glnA3 [DDB_G0279591]. KEGG R00253.
- 2 H2O + (S)-1-pyrroline-5-carboxylate + NADP(+) <=> H(+) + NADPH + L-glutamate in the intracellular. (S)-1-pyrroline-5-carboxylate:NADP+ oxidoreductase (EC 1.5.1.12), encoded by DDB_G0283293. KEGG R00708.
- L-glutamine zwitterion + beta-D-fructofuranose 6-phosphate(2-) <=> 2-ammonio-2-deoxy-D-glucopyranose 6-phosphate(1-) + L-glutamate in the intracellular. L-glutamine:D-fructose-6-phosphate isomerase (deaminating) (EC 2.6.1.16), encoded by DDB_G0286603 or gnpda1 [DDB_G0278873]. KEGG R00768.
- H2O + L-glutamine zwitterion <=> NH4(+) + L-glutamate in the intracellular. L-Glutamine amidohydrolase (EC 1.4.1.13, 1.4.7.1, 3.5.1.2, 3.5.1.38, 4.3.3.6, 6.3.5.4, 6.3.5.5), encoded by glnA3 [DDB_G0279591]. KEGG R00256.
- H(+) + NADH(2-) + 2-oxoglutarate + L-glutamine zwitterion <=> NAD(+) + 2 L-glutamate in the intracellular. L-glutamate:NAD+ oxidoreductase (transaminating) (EC 1.4.1.14), encoded by glud2 [DDB_G0280319] or aatB [DDB_G0282493] or glud1 [DDB_G0287469]. KEGG R00093.
- H(+) + 2-oxoglutarate + L-glutamine zwitterion + NADPH <=> NADP(+) + 2 L-glutamate in the intracellular. L-Glutamate:NADP+ oxidoreductase (transaminating) (EC 1.4.1.13), encoded by glud2 [DDB_G0280319] or aatB [DDB_G0282493] or glud1 [DDB_G0287469]. KEGG R00114.
- H2O + 2-oxosuccinamate <=> NH4(+) + oxaloacetate in the intracellular. 2-oxosuccinamate amidohydrolase (EC 3.5.1.-, 3.5.1.3), encoded by nit2 [DDB_G0287939]. KEGG R00348.
- H2O + 2-oxoglutaramate <=> NH4(+) + 2-oxoglutarate in the intracellular. 2-oxoglutaramate amidohydrolase (EC 3.5.1.-, 3.5.1.111, 3.5.1.3, 3.5.1.36), encoded by nit2 [DDB_G0287939]. KEGG R00269.
- pyruvate + L-aspartate(1-) <=> L-alanine zwitterion + oxaloacetate in the intracellular. L-alanine:oxaloacetate aminotransferase (EC 2.6.1.12), encoded by DDB_G0285899 or agxt [DDB_G0289923]. KEGG R00400.

Genes: purF, purB, purA, pyr1-3, nit2, asnB, asns, aspA, aatA, aatB, DDB_G0285899, agxt, glud2, glud1, gabT, gadA, gadB, glnA3, DDB_G0283293, DDB_G0286603, gnpda1